Pathway: Mismatch repair - Chenopodium quinoa (quinoa)
KEGG pathway cqi03430
Organism: Chenopodium quinoa (quinoa) (Eukaryotes > Plants > Eudicots > Goosefoot family)
Derived from the reference map by orthology, which does not show that the pathway is active here.
Only part of this genome's gene assignments is listed here.
Class: Genetic Information Processing > Replication and repair

Genes
  110701270: DNA polymerase delta catalytic subunit-like [K02327; EC 2.7.7.7]
  110736603: DNA polymerase delta catalytic subunit-like [K02327; EC 2.7.7.7]
  110689238: DNA polymerase delta small subunit-like [K02328]
  110734515: DNA polymerase delta small subunit-like [K02328]
  110698352: single-stranded DNA-binding protein, mitochondrial-like [K03111]
  110726103: single-stranded DNA-binding protein, mitochondrial-like [K03111]
  110734031: uncharacterized protein LOC110734031 isoform X1 [K03504]
  110737818: uncharacterized protein LOC110737818 isoform X1 [K03504]
  110701015: uncharacterized protein LOC110701015 [K03505]
  110716254: LOW QUALITY PROTEIN: DNA polymerase delta subunit 4-like [K03505]
  110736344: uncharacterized protein LOC110736344 [K03505]
  110683395: proliferating cell nuclear antigen [K04802]
  110688331: proliferating cell nuclear antigen [K04802]
  110699219: proliferating cell nuclear antigen-like [K04802]
  110733389: proliferating cell nuclear antigen-like [K04802]
  110693606: uncharacterized protein LOC110693606 [K07456]
  110683002: replication protein A 70 kDa DNA-binding subunit A-like [K07466]
  110700711: replication protein A 70 kDa DNA-binding subunit B-like [K07466]
  110715783: replication protein A 70 kDa DNA-binding subunit A-like [K07466]
  110726335: replication protein A 70 kDa DNA-binding subunit B-like [K07466]
  110730074: replication protein A 70 kDa DNA-binding subunit A-like [K07466]
  110732651: replication protein A 70 kDa DNA-binding subunit A-like [K07466]
  110714197: DNA mismatch repair protein MLH1-like [K08734]
  110729674: DNA mismatch repair protein MSH3 [K08736]
  110691046: DNA mismatch repair protein MSH7-like [K08737]
  110733055: DNA mismatch repair protein MSH6-like [K08737]
  110734307: DNA mismatch repair protein MSH6-like isoform X1 [K08737]
  110682162: DNA mismatch repair protein MLH3-like isoform X1 [K08739]
  110718305: DNA mismatch repair protein MLH3-like isoform X1 [K08739]
  110690838: replication protein A 32 kDa subunit B-like [K10739]
  110692254: replication protein A 32 kDa subunit B-like [K10739]
  110696311: replication protein A 32 kDa subunit A-like [K10739]
  110705342: replication protein A 32 kDa subunit A-like [K10739]
  110710474: replication protein A 32 kDa subunit A-like isoform X1 [K10739]
  110704356: replication protein A 14 kDa subunit B-like [K10740]
  110723142: replication protein A 14 kDa subunit B-like [K10740]
  110690644: exonuclease 1-like [K10746; EC 3.1.-.-]
  110694153: exonuclease 1-like [K10746; EC 3.1.-.-]
  110702980: exonuclease 1-like [K10746; EC 3.1.-.-]
  110728830: exonuclease 1-like [K10746; EC 3.1.-.-]
  110691755: DNA ligase 1-like isoform X1 [K10747; EC 6.5.1.1, 6.5.1.6, 6.5.1.7]
  110730889: DNA ligase 1-like [K10747; EC 6.5.1.1, 6.5.1.6, 6.5.1.7]
  110686069: LOW QUALITY PROTEIN: replication factor C subunit 1-like [K10754]
  110721366: replication factor C subunit 1-like isoform X1 [K10754]
  110689786: replication factor C subunit 2-like [K10755]
  110702490: replication factor C subunit 2-like [K10755]
  110719489: replication factor C subunit 2 [K10755]
  110727941: replication factor C subunit 2-like [K10755]
  110739075: replication factor C subunit 2-like [K10755]
  110709760: replication factor C subunit 3-like [K10756]
  110715190: replication factor C subunit 3-like [K10756]
  110724603: replication factor C subunit 3-like isoform X1 [K10756]
  110739880: replication factor C subunit 3 [K10756]
